Organism: Oryza sativa Japonica Group
Source: PlantRegMap (part 6 of 10)

Genes with the motif in their promoter, continued:
LOC_Os06g07490, LOC_Os06g07580, LOC_Os06g07590, LOC_Os06g07620, LOC_Os06g07650, LOC_Os06g07660, LOC_Os06g07770, LOC_Os06g07780, LOC_Os06g07800, LOC_Os06g07820, LOC_Os06g07850, LOC_Os06g07860, LOC_Os06g07869, LOC_Os06g07878, LOC_Os06g07887, LOC_Os06g07896, LOC_Os06g07960, LOC_Os06g07969, LOC_Os06g07978, LOC_Os06g08005, LOC_Os06g08080, LOC_Os06g08140, LOC_Os06g08180, LOC_Os06g08200, LOC_Os06g08250,
LOC_Os06g08290, LOC_Os06g08300, LOC_Os06g08310, LOC_Os06g08320, LOC_Os06g08350, LOC_Os06g08380, LOC_Os06g08390, LOC_Os06g08410, LOC_Os06g08460, LOC_Os06g08500, LOC_Os06g08510, LOC_Os06g08520, LOC_Os06g08564, LOC_Os06g08620, LOC_Os06g08660, LOC_Os06g08670, LOC_Os06g08740, LOC_Os06g08760, LOC_Os06g08790, LOC_Os06g08800, LOC_Os06g08820, LOC_Os06g08830, LOC_Os06g08840, LOC_Os06g08870, LOC_Os06g08900,
LOC_Os06g08920, LOC_Os06g08960, LOC_Os06g08990, LOC_Os06g09000, LOC_Os06g09020, LOC_Os06g09030, LOC_Os06g09040, LOC_Os06g09050, LOC_Os06g09060, LOC_Os06g09080, LOC_Os06g09090, LOC_Os06g09200, LOC_Os06g09210, LOC_Os06g09220, LOC_Os06g09240, LOC_Os06g09290, LOC_Os06g09380, LOC_Os06g09400, LOC_Os06g09550, LOC_Os06g09570, LOC_Os06g09600, LOC_Os06g09620, LOC_Os06g09630, LOC_Os06g09640, LOC_Os06g09660,
LOC_Os06g09810, LOC_Os06g09830, LOC_Os06g09840, LOC_Os06g09860, LOC_Os06g09910, LOC_Os06g09930, LOC_Os06g09940, LOC_Os06g09950, LOC_Os06g09960, LOC_Os06g10060, LOC_Os06g10160, LOC_Os06g10220, LOC_Os06g10240, LOC_Os06g10280, LOC_Os06g10300, LOC_Os06g10320, LOC_Os06g10330, LOC_Os06g10370, LOC_Os06g10410, LOC_Os06g10420, LOC_Os06g10440, LOC_Os06g10450, LOC_Os06g10460, LOC_Os06g10470, LOC_Os06g10560,
LOC_Os06g10600, LOC_Os06g10690, LOC_Os06g10700, LOC_Os06g10770, LOC_Os06g10780, LOC_Os06g10800, LOC_Os06g10810, LOC_Os06g10840, LOC_Os06g10900, LOC_Os06g10920, LOC_Os06g10930, LOC_Os06g10940, LOC_Os06g10950, LOC_Os06g10960, LOC_Os06g10980, LOC_Os06g11050, LOC_Os06g11070, LOC_Os06g11080, LOC_Os06g11120, LOC_Os06g11180, LOC_Os06g11220, LOC_Os06g11260, LOC_Os06g11308, LOC_Os06g11330, LOC_Os06g11370,
LOC_Os06g11400, LOC_Os06g11420, LOC_Os06g11430, LOC_Os06g11450, LOC_Os06g11520, LOC_Os06g11640, LOC_Os06g11670, LOC_Os06g11720, LOC_Os06g11740, LOC_Os06g11790, LOC_Os06g11800, LOC_Os06g11820, LOC_Os06g11830, LOC_Os06g11840, LOC_Os06g11870, LOC_Os06g11900, LOC_Os06g11930, LOC_Os06g11970, LOC_Os06g12000, LOC_Os06g12030, LOC_Os06g12050, LOC_Os06g12060, LOC_Os06g12070, LOC_Os06g12080, LOC_Os06g12110,
LOC_Os06g12120, LOC_Os06g12160, LOC_Os06g12190, LOC_Os06g12210, LOC_Os06g12220, LOC_Os06g12290, LOC_Os06g12300, LOC_Os06g12340, LOC_Os06g12360, LOC_Os06g12400, LOC_Os06g12440, LOC_Os06g12460, LOC_Os06g12490, LOC_Os06g12530, LOC_Os06g12590, LOC_Os06g12600, LOC_Os06g12660, LOC_Os06g12680, LOC_Os06g12840, LOC_Os06g12850, LOC_Os06g12876, LOC_Os06g12890, LOC_Os06g12910, LOC_Os06g12920, LOC_Os06g12940,
LOC_Os06g12950, LOC_Os06g12990, LOC_Os06g13000, LOC_Os06g13010, LOC_Os06g13020, LOC_Os06g13050, LOC_Os06g13060, LOC_Os06g13090, LOC_Os06g13110, LOC_Os06g13170, LOC_Os06g13190, LOC_Os06g13220, LOC_Os06g13330, LOC_Os06g13380, LOC_Os06g13410, LOC_Os06g13420, LOC_Os06g13450, LOC_Os06g13470, LOC_Os06g13580, LOC_Os06g13600, LOC_Os06g13640, LOC_Os06g13650, LOC_Os06g13670, LOC_Os06g13680, LOC_Os06g13700,
LOC_Os06g13710, LOC_Os06g13780, LOC_Os06g13810, LOC_Os06g13839, LOC_Os06g13890, LOC_Os06g13910, LOC_Os06g13950, LOC_Os06g13960, LOC_Os06g13990, LOC_Os06g13999, LOC_Os06g14030, LOC_Os06g14040, LOC_Os06g14070, LOC_Os06g14080, LOC_Os06g14090, LOC_Os06g14110, LOC_Os06g14180, LOC_Os06g14190, LOC_Os06g14260, LOC_Os06g14300, LOC_Os06g14340, LOC_Os06g14390, LOC_Os06g14430, LOC_Os06g14440, LOC_Os06g14500,
LOC_Os06g14520, LOC_Os06g14580, LOC_Os06g14620, LOC_Os06g14630, LOC_Os06g14650, LOC_Os06g14690, LOC_Os06g14700, LOC_Os06g14750, LOC_Os06g14770, LOC_Os06g14810, LOC_Os06g14830, LOC_Os06g14940, LOC_Os06g14950, LOC_Os06g14960, LOC_Os06g15180, LOC_Os06g15200, LOC_Os06g15210, LOC_Os06g15240, LOC_Os06g15360, LOC_Os06g15370, LOC_Os06g15380, LOC_Os06g15480, LOC_Os06g15550, LOC_Os06g15570, LOC_Os06g15600,
LOC_Os06g15610, LOC_Os06g15640, LOC_Os06g15700, LOC_Os06g15750, LOC_Os06g15760, LOC_Os06g15910, LOC_Os06g15920, LOC_Os06g15980, LOC_Os06g15995, LOC_Os06g16030, LOC_Os06g16040, LOC_Os06g16110, LOC_Os06g16140, LOC_Os06g16150, LOC_Os06g16170, LOC_Os06g16210, LOC_Os06g16220, LOC_Os06g16290, LOC_Os06g16530, LOC_Os06g16560, LOC_Os06g16620, LOC_Os06g16710, LOC_Os06g16840, LOC_Os06g16919, LOC_Os06g16960,
LOC_Os06g16980, LOC_Os06g17050, LOC_Os06g17070, LOC_Os06g17090, LOC_Os06g17130, LOC_Os06g17140, LOC_Os06g17210, LOC_Os06g17280, LOC_Os06g17300, LOC_Os06g17320, LOC_Os06g17480, LOC_Os06g17500, LOC_Os06g17510, LOC_Os06g17560, LOC_Os06g17570, LOC_Os06g17580, LOC_Os06g17590, LOC_Os06g17610, LOC_Os06g17629, LOC_Os06g17690, LOC_Os06g17700, LOC_Os06g17730, LOC_Os06g17760, LOC_Os06g17810, LOC_Os06g17830,
LOC_Os06g17870, LOC_Os06g17880, LOC_Os06g17920, LOC_Os06g17930, LOC_Os06g17950, LOC_Os06g18040, LOC_Os06g18150, LOC_Os06g18690, LOC_Os06g18720, LOC_Os06g18750, LOC_Os06g18800, LOC_Os06g18860, LOC_Os06g18920, LOC_Os06g18980, LOC_Os06g19030, LOC_Os06g19040, LOC_Os06g19110, LOC_Os06g19220, LOC_Os06g19380, LOC_Os06g19390, LOC_Os06g19420, LOC_Os06g19460, LOC_Os06g19480, LOC_Os06g19500, LOC_Os06g19540,
LOC_Os06g19580, LOC_Os06g19590, LOC_Os06g19620, LOC_Os06g19640, LOC_Os06g19650, LOC_Os06g19700, LOC_Os06g19730, LOC_Os06g19790, LOC_Os06g19810, LOC_Os06g19820, LOC_Os06g19854, LOC_Os06g19870, LOC_Os06g19880, LOC_Os06g19900, LOC_Os06g19970, LOC_Os06g20010, LOC_Os06g20030, LOC_Os06g20050, LOC_Os06g20060, LOC_Os06g20090, LOC_Os06g20110, LOC_Os06g20130, LOC_Os06g20140, LOC_Os06g20180, LOC_Os06g20190,
LOC_Os06g20230, LOC_Os06g20354, LOC_Os06g20380, LOC_Os06g20410, LOC_Os06g20440, LOC_Os06g20470, LOC_Os06g20500, LOC_Os06g20530, LOC_Os06g20680, LOC_Os06g20730, LOC_Os06g20760, LOC_Os06g20840, LOC_Os06g20930, LOC_Os06g21080, LOC_Os06g21090, LOC_Os06g21099, LOC_Os06g21130, LOC_Os06g21150, LOC_Os06g21190, LOC_Os06g21290, LOC_Os06g21330, LOC_Os06g21360, LOC_Os06g21410, LOC_Os06g21420, LOC_Os06g21430,
LOC_Os06g21470, LOC_Os06g21480, LOC_Os06g21530, LOC_Os06g21550, LOC_Os06g21640, LOC_Os06g21650, LOC_Os06g21660, LOC_Os06g21830, LOC_Os06g22070, LOC_Os06g22120, LOC_Os06g22130, LOC_Os06g22140, LOC_Os06g22150, LOC_Os06g22170, LOC_Os06g22200, LOC_Os06g22210, LOC_Os06g22260, LOC_Os06g22370, LOC_Os06g22390, LOC_Os06g22394, LOC_Os06g22400, LOC_Os06g22530, LOC_Os06g22540, LOC_Os06g22640, LOC_Os06g22660,
LOC_Os06g22690, LOC_Os06g22820, LOC_Os06g22829, LOC_Os06g22840, LOC_Os06g22860, LOC_Os06g23030, LOC_Os06g23040, LOC_Os06g23100, LOC_Os06g23160, LOC_Os06g23180, LOC_Os06g23260, LOC_Os06g23300, LOC_Os06g23330, LOC_Os06g23380, LOC_Os06g23504, LOC_Os06g23540, LOC_Os06g23580, LOC_Os06g23600, LOC_Os06g23620, LOC_Os06g23630, LOC_Os06g23650, LOC_Os06g23684, LOC_Os06g23770, LOC_Os06g23810, LOC_Os06g23820,
LOC_Os06g23860, LOC_Os06g23930, LOC_Os06g24030, LOC_Os06g24040, LOC_Os06g24080, LOC_Os06g24130, LOC_Os06g24150, LOC_Os06g24160, LOC_Os06g24320, LOC_Os06g24370, LOC_Os06g24460, LOC_Os06g24480, LOC_Os06g24500, LOC_Os06g24560, LOC_Os06g24610, LOC_Os06g24620, LOC_Os06g24630, LOC_Os06g24640, LOC_Os06g24704, LOC_Os06g24770, LOC_Os06g24800, LOC_Os06g24830, LOC_Os06g24910, LOC_Os06g25000, LOC_Os06g25150,
LOC_Os06g25240, LOC_Os06g25260, LOC_Os06g25460, LOC_Os06g25470, LOC_Os06g25590, LOC_Os06g25720, LOC_Os06g26020, LOC_Os06g26080, LOC_Os06g26170, LOC_Os06g26180, LOC_Os06g26270, LOC_Os06g26280, LOC_Os06g26290, LOC_Os06g27610, LOC_Os06g27620, LOC_Os06g27650, LOC_Os06g27720, LOC_Os06g27740, LOC_Os06g27860, LOC_Os06g27920, LOC_Os06g28090, LOC_Os06g28110, LOC_Os06g28160, LOC_Os06g28170, LOC_Os06g28230,
LOC_Os06g28260, LOC_Os06g28290, LOC_Os06g28520, LOC_Os06g28600, LOC_Os06g28680, LOC_Os06g28700, LOC_Os06g28720, LOC_Os06g28730, LOC_Os06g28770, LOC_Os06g28870, LOC_Os06g28890, LOC_Os06g28910, LOC_Os06g28960, LOC_Os06g28970, LOC_Os06g29010, LOC_Os06g29100, LOC_Os06g29190, LOC_Os06g29270, LOC_Os06g29290, LOC_Os06g29330, LOC_Os06g29360, LOC_Os06g29380, LOC_Os06g29430, LOC_Os06g29490, LOC_Os06g29690,
LOC_Os06g29700, LOC_Os06g29710, LOC_Os06g29844, LOC_Os06g29860, LOC_Os06g29880, LOC_Os06g29940, LOC_Os06g29970, LOC_Os06g30020, LOC_Os06g30030, LOC_Os06g30130, LOC_Os06g30210, LOC_Os06g30230, LOC_Os06g30250, LOC_Os06g30330, LOC_Os06g30390, LOC_Os06g30400, LOC_Os06g30420, LOC_Os06g30440, LOC_Os06g30460, LOC_Os06g30470, LOC_Os06g30510, LOC_Os06g30570, LOC_Os06g30620, LOC_Os06g30650, LOC_Os06g30660,
LOC_Os06g30760, LOC_Os06g30770, LOC_Os06g30790, LOC_Os06g30830, LOC_Os06g30850, LOC_Os06g30860, LOC_Os06g30870, LOC_Os06g30910, LOC_Os06g30920, LOC_Os06g30940, LOC_Os06g30980, LOC_Os06g31170, LOC_Os06g31210, LOC_Os06g31220, LOC_Os06g31290, LOC_Os06g31340, LOC_Os06g31360, LOC_Os06g31400, LOC_Os06g31410, LOC_Os06g31470, LOC_Os06g31520, LOC_Os06g31630, LOC_Os06g31650, LOC_Os06g31660, LOC_Os06g31710,
LOC_Os06g31720, LOC_Os06g31780, LOC_Os06g31880, LOC_Os06g31920, LOC_Os06g31950, LOC_Os06g32150, LOC_Os06g32200, LOC_Os06g32220, LOC_Os06g32230, LOC_Os06g32270, LOC_Os06g32310, LOC_Os06g32330, LOC_Os06g32340, LOC_Os06g32360, LOC_Os06g32420, LOC_Os06g32430, LOC_Os06g32440, LOC_Os06g32460, LOC_Os06g32500, LOC_Os06g32520, LOC_Os06g32630, LOC_Os06g32750, LOC_Os06g32850, LOC_Os06g33060, LOC_Os06g33080,
LOC_Os06g33110, LOC_Os06g33130, LOC_Os06g33160, LOC_Os06g33170, LOC_Os06g33210, LOC_Os06g33250, LOC_Os06g33340, LOC_Os06g33350, LOC_Os06g33410, LOC_Os06g33470, LOC_Os06g33520, LOC_Os06g33530, LOC_Os06g33549, LOC_Os06g33570, LOC_Os06g33590, LOC_Os06g33750, LOC_Os06g33759, LOC_Os06g33910, LOC_Os06g33970, LOC_Os06g33980, LOC_Os06g34040, LOC_Os06g34060, LOC_Os06g34070, LOC_Os06g34080, LOC_Os06g34090,
LOC_Os06g34180, LOC_Os06g34280, LOC_Os06g34350, LOC_Os06g34360, LOC_Os06g34400, LOC_Os06g34420, LOC_Os06g34440, LOC_Os06g34470, LOC_Os06g34530, LOC_Os06g34540, LOC_Os06g34560, LOC_Os06g34610, LOC_Os06g34630, LOC_Os06g34640, LOC_Os06g34660, LOC_Os06g34690, LOC_Os06g34710, LOC_Os06g34730, LOC_Os06g34840, LOC_Os06g34870, LOC_Os06g34880, LOC_Os06g34910, LOC_Os06g34930, LOC_Os06g34950, LOC_Os06g35160,
LOC_Os06g35230, LOC_Os06g35370, LOC_Os06g35440, LOC_Os06g35450, LOC_Os06g35470, LOC_Os06g35490, LOC_Os06g35510, LOC_Os06g35524, LOC_Os06g35574, LOC_Os06g35580, LOC_Os06g35730, LOC_Os06g35740, LOC_Os06g35770, LOC_Os06g35840, LOC_Os06g35890, LOC_Os06g35950, LOC_Os06g36000, LOC_Os06g36010, LOC_Os06g36040, LOC_Os06g36080, LOC_Os06g36160, LOC_Os06g36170, LOC_Os06g36220, LOC_Os06g36230, LOC_Os06g36250,
LOC_Os06g36330, LOC_Os06g36370, LOC_Os06g36430, LOC_Os06g36650, LOC_Os06g36660, LOC_Os06g36700, LOC_Os06g36710, LOC_Os06g36740, LOC_Os06g36750, LOC_Os06g36760, LOC_Os06g36770, LOC_Os06g36830, LOC_Os06g36880, LOC_Os06g36910, LOC_Os06g36920, LOC_Os06g36930, LOC_Os06g36940, LOC_Os06g36980, LOC_Os06g37000, LOC_Os06g37020, LOC_Os06g37050, LOC_Os06g37070, LOC_Os06g37090, LOC_Os06g37140, LOC_Os06g37170,
LOC_Os06g37190, LOC_Os06g37280, LOC_Os06g37290, LOC_Os06g37300, LOC_Os06g37340, LOC_Os06g37364, LOC_Os06g37410, LOC_Os06g37430, LOC_Os06g37440, LOC_Os06g37600, LOC_Os06g37620, LOC_Os06g37630, LOC_Os06g37640, LOC_Os06g37700, LOC_Os06g37710, LOC_Os06g37740, LOC_Os06g37830, LOC_Os06g37870, LOC_Os06g37880, LOC_Os06g38050, LOC_Os06g38056, LOC_Os06g38120, LOC_Os06g38130, LOC_Os06g38140, LOC_Os06g38150,
LOC_Os06g38170, LOC_Os06g38330, LOC_Os06g38360, LOC_Os06g38370, LOC_Os06g38400, LOC_Os06g38430, LOC_Os06g38470, LOC_Os06g38500, LOC_Os06g38660, LOC_Os06g38764, LOC_Os06g38810, LOC_Os06g38840, LOC_Os06g38920, LOC_Os06g38980, LOC_Os06g39030, LOC_Os06g39070, LOC_Os06g39080, LOC_Os06g39100, LOC_Os06g39170, LOC_Os06g39200, LOC_Os06g39210, LOC_Os06g39220, LOC_Os06g39270, LOC_Os06g39280, LOC_Os06g39344,
LOC_Os06g39400, LOC_Os06g39410, LOC_Os06g39450, LOC_Os06g39460, LOC_Os06g39470, LOC_Os06g39480, LOC_Os06g39500, LOC_Os06g39520, LOC_Os06g39530, LOC_Os06g39550, LOC_Os06g39560, LOC_Os06g39580, LOC_Os06g39650, LOC_Os06g39660, LOC_Os06g39670, LOC_Os06g39680, LOC_Os06g39770, LOC_Os06g39780, LOC_Os06g39800, LOC_Os06g39810, LOC_Os06g39830, LOC_Os06g39850, LOC_Os06g39875, LOC_Os06g39880, LOC_Os06g39906,
LOC_Os06g39940, LOC_Os06g40010, LOC_Os06g40020, LOC_Os06g40040, LOC_Os06g40050, LOC_Os06g40060, LOC_Os06g40090, LOC_Os06g40110, LOC_Os06g40120, LOC_Os06g40130, LOC_Os06g40140, LOC_Os06g40200, LOC_Os06g40210, LOC_Os06g40220, LOC_Os06g40230, LOC_Os06g40240, LOC_Os06g40250, LOC_Os06g40270, LOC_Os06g40390, LOC_Os06g40420, LOC_Os06g40440, LOC_Os06g40490, LOC_Os06g40500, LOC_Os06g40510, LOC_Os06g40540,
LOC_Os06g40560, LOC_Os06g40570, LOC_Os06g40600, LOC_Os06g40680, LOC_Os06g40720, LOC_Os06g40740, LOC_Os06g40770, LOC_Os06g40790, LOC_Os06g40809, LOC_Os06g40840, LOC_Os06g40860, LOC_Os06g40990, LOC_Os06g41020, LOC_Os06g41030, LOC_Os06g41040, LOC_Os06g41050, LOC_Os06g41060, LOC_Os06g41090, LOC_Os06g41200, LOC_Os06g41520, LOC_Os06g41540, LOC_Os06g41550, LOC_Os06g41580, LOC_Os06g41600, LOC_Os06g41610,
LOC_Os06g41620, LOC_Os06g41650, LOC_Os06g41680, LOC_Os06g41690, LOC_Os06g41720, LOC_Os06g41750, LOC_Os06g41800, LOC_Os06g41820, LOC_Os06g41830, LOC_Os06g41850, LOC_Os06g41870, LOC_Os06g41890, LOC_Os06g41910, LOC_Os06g41920, LOC_Os06g41980, LOC_Os06g41990, LOC_Os06g42020, LOC_Os06g42060, LOC_Os06g42070, LOC_Os06g42140, LOC_Os06g42200, LOC_Os06g42205, LOC_Os06g42210, LOC_Os06g42220, LOC_Os06g42250,
LOC_Os06g42280, LOC_Os06g42290, LOC_Os06g42310, LOC_Os06g42320, LOC_Os06g42330, LOC_Os06g42350, LOC_Os06g42390, LOC_Os06g42410, LOC_Os06g42430, LOC_Os06g42460, LOC_Os06g42550, LOC_Os06g42560, LOC_Os06g42580, LOC_Os06g42600, LOC_Os06g42620, LOC_Os06g42630, LOC_Os06g42640, LOC_Os06g42650, LOC_Os06g42660, LOC_Os06g42710, LOC_Os06g42730, LOC_Os06g42770, LOC_Os06g42780, LOC_Os06g42790, LOC_Os06g42824,
LOC_Os06g42840, LOC_Os06g42870, LOC_Os06g42900, LOC_Os06g42910, LOC_Os06g42990, LOC_Os06g43010, LOC_Os06g43044, LOC_Os06g43060, LOC_Os06g43070, LOC_Os06g43080, LOC_Os06g43110, LOC_Os06g43120, LOC_Os06g43140, LOC_Os06g43160, LOC_Os06g43210, LOC_Os06g43240, LOC_Os06g43320, LOC_Os06g43370, LOC_Os06g43410, LOC_Os06g43430, LOC_Os06g43490, LOC_Os06g43540, LOC_Os06g43550, LOC_Os06g43560, LOC_Os06g43570,
LOC_Os06g43580, LOC_Os06g43630, LOC_Os06g43670, LOC_Os06g43680, LOC_Os06g43690, LOC_Os06g43720, LOC_Os06g43790, LOC_Os06g43820, LOC_Os06g43830, LOC_Os06g43850, LOC_Os06g43875, LOC_Os06g43890, LOC_Os06g43900, LOC_Os06g43910, LOC_Os06g43950, LOC_Os06g43980, LOC_Os06g44000, LOC_Os06g44040, LOC_Os06g44100, LOC_Os06g44150, LOC_Os06g44170, LOC_Os06g44190, LOC_Os06g44220, LOC_Os06g44230, LOC_Os06g44240,
LOC_Os06g44250, LOC_Os06g44390, LOC_Os06g44440, LOC_Os06g44460, LOC_Os06g44540, LOC_Os06g44550, LOC_Os06g44570, LOC_Os06g44620, LOC_Os06g44640, LOC_Os06g44650, LOC_Os06g44660, LOC_Os06g44700, LOC_Os06g44710, LOC_Os06g44760, LOC_Os06g44770, LOC_Os06g44800, LOC_Os06g44820, LOC_Os06g44830, LOC_Os06g44860, LOC_Os06g44870, LOC_Os06g44880, LOC_Os06g44900, LOC_Os06g44910, LOC_Os06g44970, LOC_Os06g44980,
LOC_Os06g45010, LOC_Os06g45020, LOC_Os06g45040, LOC_Os06g45050, LOC_Os06g45060, LOC_Os06g45070, LOC_Os06g45130, LOC_Os06g45140, LOC_Os06g45170, LOC_Os06g45184, LOC_Os06g45220, LOC_Os06g45240, LOC_Os06g45250, LOC_Os06g45260, LOC_Os06g45330, LOC_Os06g45360, LOC_Os06g45370, LOC_Os06g45390, LOC_Os06g45490, LOC_Os06g45510, LOC_Os06g45560, LOC_Os06g45570, LOC_Os06g45590, LOC_Os06g45600, LOC_Os06g45640,
LOC_Os06g45670, LOC_Os06g45770, LOC_Os06g45780, LOC_Os06g45800, LOC_Os06g45880, LOC_Os06g45910, LOC_Os06g45930, LOC_Os06g45950, LOC_Os06g45970, LOC_Os06g46000, LOC_Os06g46010, LOC_Os06g46020, LOC_Os06g46120, LOC_Os06g46210, LOC_Os06g46240, LOC_Os06g46390, LOC_Os06g46400, LOC_Os06g46440, LOC_Os06g46470, LOC_Os06g46540, LOC_Os06g46560, LOC_Os06g46570, LOC_Os06g46580, LOC_Os06g46680, LOC_Os06g46700,
LOC_Os06g46780, LOC_Os06g46799, LOC_Os06g46830, LOC_Os06g46840, LOC_Os06g46860, LOC_Os06g46870, LOC_Os06g46880, LOC_Os06g46890, LOC_Os06g46960, LOC_Os06g47030, LOC_Os06g47040, LOC_Os06g47060, LOC_Os06g47100, LOC_Os06g47140, LOC_Os06g47210, LOC_Os06g47270, LOC_Os06g47290, LOC_Os06g47294, LOC_Os06g47300, LOC_Os06g47320, LOC_Os06g47350, LOC_Os06g47360, LOC_Os06g47450, LOC_Os06g47460, LOC_Os06g47550,
LOC_Os06g47560, LOC_Os06g47570, LOC_Os06g47590, LOC_Os06g47680, LOC_Os06g47780, LOC_Os06g47830, LOC_Os06g47834, LOC_Os06g47840, LOC_Os06g47870, LOC_Os06g47880, LOC_Os06g47950, LOC_Os06g48030, LOC_Os06g48040, LOC_Os06g48100, LOC_Os06g48130, LOC_Os06g48170, LOC_Os06g48210, LOC_Os06g48220, LOC_Os06g48230, LOC_Os06g48235, LOC_Os06g48280, LOC_Os06g48290, LOC_Os06g48350, LOC_Os06g48430, LOC_Os06g48510,
LOC_Os06g48534, LOC_Os06g48560, LOC_Os06g48590, LOC_Os06g48620, LOC_Os06g48630, LOC_Os06g48650, LOC_Os06g48660, LOC_Os06g48700, LOC_Os06g48720, LOC_Os06g48750, LOC_Os06g48760, LOC_Os06g48780, LOC_Os06g48790, LOC_Os06g48860, LOC_Os06g48889, LOC_Os06g48920, LOC_Os06g48970, LOC_Os06g49070, LOC_Os06g49090, LOC_Os06g49100, LOC_Os06g49120, LOC_Os06g49140, LOC_Os06g49150, LOC_Os06g49170, LOC_Os06g49185,
LOC_Os06g49200, LOC_Os06g49260, LOC_Os06g49290, LOC_Os06g49310, LOC_Os06g49320, LOC_Os06g49330, LOC_Os06g49350, LOC_Os06g49370, LOC_Os06g49490, LOC_Os06g49505, LOC_Os06g49510, LOC_Os06g49520, LOC_Os06g49530, LOC_Os06g49570, LOC_Os06g49620, LOC_Os06g49640, LOC_Os06g49650, LOC_Os06g49710, LOC_Os06g49730, LOC_Os06g49740, LOC_Os06g49750, LOC_Os06g49790, LOC_Os06g49830, LOC_Os06g49860, LOC_Os06g49870,
LOC_Os06g49960, LOC_Os06g49980, LOC_Os06g50000, LOC_Os06g50010, LOC_Os06g50090, LOC_Os06g50170, LOC_Os06g50290, LOC_Os06g50350, LOC_Os06g50360, LOC_Os06g50450, LOC_Os06g50460, LOC_Os06g50480, LOC_Os06g50539, LOC_Os06g50580, LOC_Os06g50590, LOC_Os06g50610, LOC_Os06g50620, LOC_Os06g50630, LOC_Os06g50650, LOC_Os06g50670, LOC_Os06g50679, LOC_Os06g50706, LOC_Os06g50715, LOC_Os06g50733, LOC_Os06g50742,
LOC_Os06g50760, LOC_Os06g50770, LOC_Os06g50780, LOC_Os06g50800, LOC_Os06g50818, LOC_Os06g50870, LOC_Os06g50880, LOC_Os06g50890, LOC_Os06g50910, LOC_Os06g50920, LOC_Os06g50960, LOC_Os06g50970, LOC_Os06g51000, LOC_Os06g51070, LOC_Os06g51110, LOC_Os06g51130, LOC_Os06g51160, LOC_Os06g51200, LOC_Os06g51210, LOC_Os06g51250, LOC_Os06g51270, LOC_Os06g51300, LOC_Os06g51330, LOC_Os06g51340, LOC_Os06g51390,
LOC_Os06g51400, LOC_Os06g51420, LOC_Os06g51500, LOC_Os06g51530, LOC_Os07g01020, LOC_Os07g01100, LOC_Os07g01114, LOC_Os07g01130, LOC_Os07g01170, LOC_Os07g01180, LOC_Os07g01190, LOC_Os07g01320, LOC_Os07g01330, LOC_Os07g01350, LOC_Os07g01380, LOC_Os07g01410, LOC_Os07g01420, LOC_Os07g01470, LOC_Os07g01550, LOC_Os07g01570, LOC_Os07g01580, LOC_Os07g01600, LOC_Os07g01610, LOC_Os07g01650, LOC_Os07g01690,
LOC_Os07g01730, LOC_Os07g01760, LOC_Os07g01850, LOC_Os07g01870, LOC_Os07g01880, LOC_Os07g01910, LOC_Os07g01920, LOC_Os07g01930, LOC_Os07g01950, LOC_Os07g01970, LOC_Os07g01990, LOC_Os07g02030, LOC_Os07g02040, LOC_Os07g02050, LOC_Os07g02070, LOC_Os07g02080, LOC_Os07g02110, LOC_Os07g02120, LOC_Os07g02140, LOC_Os07g02180, LOC_Os07g02240, LOC_Os07g02270, LOC_Os07g02280, LOC_Os07g02290, LOC_Os07g02300,
LOC_Os07g02340, LOC_Os07g02370, LOC_Os07g02410, LOC_Os07g02420, LOC_Os07g02440, LOC_Os07g02460, LOC_Os07g02470, LOC_Os07g02490, LOC_Os07g02540, LOC_Os07g02600, LOC_Os07g02740, LOC_Os07g02760, LOC_Os07g02780, LOC_Os07g02910, LOC_Os07g02950, LOC_Os07g02960, LOC_Os07g03060, LOC_Os07g03070, LOC_Os07g03080, LOC_Os07g03090, LOC_Os07g03110, LOC_Os07g03130, LOC_Os07g03160, LOC_Os07g03190, LOC_Os07g03200,
LOC_Os07g03220, LOC_Os07g03230, LOC_Os07g03250, LOC_Os07g03260, LOC_Os07g03270, LOC_Os07g03328, LOC_Os07g03409, LOC_Os07g03418, LOC_Os07g03499, LOC_Os07g03600, LOC_Os07g03690, LOC_Os07g03740, LOC_Os07g03760, LOC_Os07g03780, LOC_Os07g03849, LOC_Os07g03910, LOC_Os07g03980, LOC_Os07g04000, LOC_Os07g04200, LOC_Os07g04220, LOC_Os07g04240, LOC_Os07g04260, LOC_Os07g04280, LOC_Os07g04300, LOC_Os07g04310,
LOC_Os07g04350, LOC_Os07g04460, LOC_Os07g04470, LOC_Os07g04490, LOC_Os07g04500, LOC_Os07g04510, LOC_Os07g04530, LOC_Os07g04540, LOC_Os07g04550, LOC_Os07g04570, LOC_Os07g04580, LOC_Os07g04590, LOC_Os07g04620, LOC_Os07g04660, LOC_Os07g04690, LOC_Os07g04720, LOC_Os07g04730, LOC_Os07g04750, LOC_Os07g04800, LOC_Os07g04830, LOC_Os07g04850, LOC_Os07g04860, LOC_Os07g04880, LOC_Os07g04970, LOC_Os07g04990,
LOC_Os07g05020, LOC_Os07g05040, LOC_Os07g05050, LOC_Os07g05110, LOC_Os07g05120, LOC_Os07g05150, LOC_Os07g05180, LOC_Os07g05190, LOC_Os07g05210, LOC_Os07g05230, LOC_Os07g05270, LOC_Os07g05290, LOC_Os07g05310, LOC_Os07g05320, LOC_Os07g05440, LOC_Os07g05450, LOC_Os07g05460, LOC_Os07g05510, LOC_Os07g05520, LOC_Os07g05560, LOC_Os07g05580, LOC_Os07g05620, LOC_Os07g05650, LOC_Os07g05670, LOC_Os07g05680,
LOC_Os07g05690, LOC_Os07g05700, LOC_Os07g05710, LOC_Os07g05740, LOC_Os07g05800, LOC_Os07g05900, LOC_Os07g05920, LOC_Os07g05930, LOC_Os07g05960, LOC_Os07g05970, LOC_Os07g06050, LOC_Os07g06060, LOC_Os07g06070, LOC_Os07g06080, LOC_Os07g06240, LOC_Os07g06410, LOC_Os07g06440, LOC_Os07g06450, LOC_Os07g06460, LOC_Os07g06560, LOC_Os07g06610, LOC_Os07g06644, LOC_Os07g06700, LOC_Os07g06720, LOC_Os07g06750,
LOC_Os07g06760, LOC_Os07g06770, LOC_Os07g06790, LOC_Os07g06800, LOC_Os07g06810, LOC_Os07g06850, LOC_Os07g06890, LOC_Os07g06960, LOC_Os07g06980, LOC_Os07g06990, LOC_Os07g07000, LOC_Os07g07094, LOC_Os07g07140, LOC_Os07g07160, LOC_Os07g07170, LOC_Os07g07194, LOC_Os07g07210, LOC_Os07g07220, LOC_Os07g07260, LOC_Os07g07290, LOC_Os07g07310, LOC_Os07g07320, LOC_Os07g07360, LOC_Os07g07400, LOC_Os07g07440,
LOC_Os07g07450, LOC_Os07g07500, LOC_Os07g07520, LOC_Os07g07550, LOC_Os07g07580, LOC_Os07g07590, LOC_Os07g07620, LOC_Os07g07630, LOC_Os07g07680, LOC_Os07g07709, LOC_Os07g07740, LOC_Os07g07770, LOC_Os07g07800, LOC_Os07g07820, LOC_Os07g07890, LOC_Os07g07990, LOC_Os07g08010, LOC_Os07g08040, LOC_Os07g08050, LOC_Os07g08060, LOC_Os07g08070, LOC_Os07g08140, LOC_Os07g08150, LOC_Os07g08160, LOC_Os07g08170,
LOC_Os07g08180, LOC_Os07g08190, LOC_Os07g08230, LOC_Os07g08250, LOC_Os07g08320, LOC_Os07g08330, LOC_Os07g08340, LOC_Os07g08380, LOC_Os07g08410, LOC_Os07g08430, LOC_Os07g08470, LOC_Os07g08490, LOC_Os07g08510, LOC_Os07g08520, LOC_Os07g08530, LOC_Os07g08540, LOC_Os07g08570, LOC_Os07g08660, LOC_Os07g08710, LOC_Os07g08770, LOC_Os07g08810, LOC_Os07g08850, LOC_Os07g08860, LOC_Os07g08890, LOC_Os07g09030,
LOC_Os07g09040, LOC_Os07g09060, LOC_Os07g09120, LOC_Os07g09150, LOC_Os07g09230, LOC_Os07g09240, LOC_Os07g09320, LOC_Os07g09330, LOC_Os07g09370, LOC_Os07g09430, LOC_Os07g09450, LOC_Os07g09480, LOC_Os07g09490, LOC_Os07g09530, LOC_Os07g09560, LOC_Os07g09590, LOC_Os07g09610, LOC_Os07g09620, LOC_Os07g09630, LOC_Os07g09640, LOC_Os07g09730, LOC_Os07g09770, LOC_Os07g09814, LOC_Os07g09830, LOC_Os07g09840,
LOC_Os07g09860, LOC_Os07g09950, LOC_Os07g09960, LOC_Os07g09970, LOC_Os07g10000, LOC_Os07g10080, LOC_Os07g10120, LOC_Os07g10130, LOC_Os07g10139, LOC_Os07g10180, LOC_Os07g10250, LOC_Os07g10290, LOC_Os07g10300, LOC_Os07g10340, LOC_Os07g10360, LOC_Os07g10370, LOC_Os07g10380, LOC_Os07g10400, LOC_Os07g10540, LOC_Os07g10590, LOC_Os07g10610, LOC_Os07g10640, LOC_Os07g10660, LOC_Os07g10690, LOC_Os07g10720,
LOC_Os07g10800, LOC_Os07g10870, LOC_Os07g10940, LOC_Os07g11000, LOC_Os07g11030, LOC_Os07g11050, LOC_Os07g11110, LOC_Os07g11170, LOC_Os07g11280, LOC_Os07g11310, LOC_Os07g11340, LOC_Os07g11430, LOC_Os07g11440, LOC_Os07g11450, LOC_Os07g11490, LOC_Os07g11500, LOC_Os07g11530, LOC_Os07g11550, LOC_Os07g11600, LOC_Os07g11710, LOC_Os07g11790, LOC_Os07g11830, LOC_Os07g11980, LOC_Os07g12100, LOC_Os07g12110,
LOC_Os07g12160, LOC_Os07g12220, LOC_Os07g12270, LOC_Os07g12280, LOC_Os07g12300, LOC_Os07g12320, LOC_Os07g12340, LOC_Os07g12380, LOC_Os07g12400, LOC_Os07g12410, LOC_Os07g12430, LOC_Os07g12460, LOC_Os07g12480, LOC_Os07g12520, LOC_Os07g12570, LOC_Os07g12590, LOC_Os07g12610, LOC_Os07g12630, LOC_Os07g12640, LOC_Os07g12650, LOC_Os07g12660, LOC_Os07g12700, LOC_Os07g12710, LOC_Os07g12720, LOC_Os07g12740,
LOC_Os07g12750, LOC_Os07g12760, LOC_Os07g12770, LOC_Os07g12790, LOC_Os07g12810, LOC_Os07g12890, LOC_Os07g12900, LOC_Os07g12910, LOC_Os07g13010, LOC_Os07g13040, LOC_Os07g13100, LOC_Os07g13140, LOC_Os07g13200, LOC_Os07g13220, LOC_Os07g13319, LOC_Os07g13430, LOC_Os07g13440, LOC_Os07g13460, LOC_Os07g13510, LOC_Os07g13540, LOC_Os07g13570, LOC_Os07g13580, LOC_Os07g13590, LOC_Os07g13600, LOC_Os07g13610,
LOC_Os07g13660, LOC_Os07g13700, LOC_Os07g13770, LOC_Os07g13780, LOC_Os07g13800, LOC_Os07g13870, LOC_Os07g13880, LOC_Os07g13890, LOC_Os07g13900, LOC_Os07g13920, LOC_Os07g13930, LOC_Os07g13980, LOC_Os07g14080, LOC_Os07g14090, LOC_Os07g14200, LOC_Os07g14220, LOC_Os07g14260, LOC_Os07g14310, LOC_Os07g14320, LOC_Os07g14330, LOC_Os07g14350, LOC_Os07g14440, LOC_Os07g14480, LOC_Os07g14530, LOC_Os07g14630,
LOC_Os07g14640, LOC_Os07g14660, LOC_Os07g14680, LOC_Os07g14810, LOC_Os07g14830, LOC_Os07g14860, LOC_Os07g14900, LOC_Os07g14930, LOC_Os07g15090, LOC_Os07g15120, LOC_Os07g15190, LOC_Os07g15240, LOC_Os07g15270, LOC_Os07g15280, LOC_Os07g15340, LOC_Os07g15350, LOC_Os07g15390, LOC_Os07g15460, LOC_Os07g15480, LOC_Os07g15490, LOC_Os07g15500, LOC_Os07g15540, LOC_Os07g15550, LOC_Os07g15590, LOC_Os07g15600,
LOC_Os07g15630, LOC_Os07g15650, LOC_Os07g15670, LOC_Os07g15700, LOC_Os07g15710, LOC_Os07g15800, LOC_Os07g15860, LOC_Os07g15880, LOC_Os07g15990, LOC_Os07g16150, LOC_Os07g16170, LOC_Os07g16180, LOC_Os07g16210, LOC_Os07g16240, LOC_Os07g16280, LOC_Os07g16330, LOC_Os07g16350, LOC_Os07g16380, LOC_Os07g16440, LOC_Os07g16460, LOC_Os07g16470, LOC_Os07g16540, LOC_Os07g16590, LOC_Os07g16660, LOC_Os07g16780

Regulon: LOC_Os04g57340 targets
